# Chromatin organisation > DNA methylation > RNA-directed DNA methylation (RdDM) pathway > DNA methylation accessory complex (DDR)

Organism: Chenopodium quinoa
Source: MapMan bin assignment (MapMan store resource 546)

Chromatin organisation > DNA methylation > RNA-directed DNA methylation (RdDM) pathway > DNA methylation accessory complex (DDR) > component DRD1 (4):
- aur62010106-ra
- aur62011279-ra
- aur62013100-ra
- aur62016778-ra

Chromatin organisation > DNA methylation > RNA-directed DNA methylation (RdDM) pathway > DNA methylation accessory complex (DDR) > component RDM1 (3):
- aur62001087-ra
- aur62001090-ra
- aur62008916-ra

Identifier: 12.5.1.14
Parent bin: Chromatin organisation > DNA methylation > RNA-directed DNA methylation (RdDM) pathway
Child terms with annotated genes: Chromatin organisation > DNA methylation > RNA-directed DNA methylation (RdDM) pathway > DNA methylation accessory complex (DDR) > component DRD1 (4); Chromatin organisation > DNA methylation > RNA-directed DNA methylation (RdDM) pathway > DNA methylation accessory complex (DDR) > component RDM1 (3)
